# Enzyme classification > EC_1 oxidoreductases > EC_1.4 oxidoreductase acting on CH-NH2 group of donor

Organism: Olea europaea
Source: MapMan bin assignment (PLAZA 5.0)

Genes assigned to this bin (10):
Oeu042971.1, Oeu050276.1, Oeu036336.1, Oeu042973.1, Oeu041327.1, Oeu036014.2, Oeu027448.1, Oeu018527.2, Oeu045857.1, Oeu009352.1

Identifier: 50.1.4
Parent bin: Enzyme classification > EC_1 oxidoreductases
